L-serine biosynthesis in Bifidobacterium thermophilum RBL67

Class: Amino-acid biosynthesis. Proteins placed by automatic annotation (unreviewed entries).

Sub-pathway: L-serine from 3-phospho-D-glycerate
Step 2 of 3: phosphoserine transaminase (EC 2.6.1.52). Genes: serC (D805_1360, M4RT13)
  O-phospho-L-serine + 2-oxoglutarate = 3-phosphooxypyruvate + L-glutamate [RHEA:14329]
  4-(phosphooxy)-L-threonine + 2-oxoglutarate = (R)-3-hydroxy-2-oxo-4-phosphooxybutanoate + L-glutamate [RHEA:16573]
Step 3 of 3: phosphoserine phosphatase (EC 3.1.3.3). Genes: D805_1154 (M4RD32)
  O-phospho-D-serine + H2O = D-serine + phosphate [RHEA:24873]
  O-phospho-L-serine + H2O = L-serine + phosphate [RHEA:21208]
